Type X secretion system in Pseudoleptotrichia goodfellowii JCM16774

Genome GCF_007990505.1 (Fusobacteriota); 1 of 6 orthologous groups present.

- ZliS, Type X secretion system component, combines lysozyme-like N-acetylmuramidase GH108 and peptidoglycan hydrolase domains (COG3926): FVE72_RS01845 (WP_026737032.1, 174 aa)
Not found in this genome: ChiW (COG6077), ChiX (COG6078), ChiY (COG6079), ChiZ (COG6080), LydA (COG6081)
